Organism: Actinacidiphila yanglinensis. Proteins placed by automatic annotation (unreviewed entries).

Other members. Genes: SAMN05216223_107388 (A0A1H6BZC2)

Pathway: acetoin degradation (ketone degradation) in Actinacidiphila yanglinensis.
